Organism: Zoysia japonica ssp. nagirizaki
Source: MapMan bin assignment (PLAZA 5.0)

Genes assigned to this bin (6):
Zjn_sc00024.1.g02950.1.am.mk, Zjn_sc00011.1.g07250.1.sm.mkhc, Zjn_sc00014.1.g02710.1.am.mk, Zjn_sc00005.1.g03460.1.sm.mkhc, Zjn_sc00004.1.g07890.1.am.mk, Zjn_sc00013.1.g03030.1.am.mk

MapMan bin: Phytohormone action > ethylene > biosynthesis > 1-aminocyclopropane-1-carboxylate (ACC) synthase
Identifier: 11.5.1.1
Parent bin: Phytohormone action > ethylene > biosynthesis
